Lelliottia_amnigena_S31_bc31__testmultiplegenomes_RAST_fbamodel_SEED_model (TheMEMOLab/SalmonMicrobialGenomeAtlas_SMGA): Reactions with no subsystem (part 5 of 5)
Organism: Lelliottia amnigena
377 reactions and 547 genes.

291. 13-methyl-trans-tetra-dec-2-enoyl-ACP:NAD+ oxidoreductase (A-specific) (rxn05443_c0), EC 1.3.1.0
   NADH + H+ + 13-methyl-trans-tetra-dec-2-enoyl-ACP => NAD + 13-methyl-tetra-decanoyl-ACP  (cytosol_0)
   Genes: Lelliottia_amnigena_S31_bc31__testmultiplegenomes.RAST.CDS.4570 or Lelliottia_amnigena_S31_bc31__testmultiplegenomes.RAST.CDS.4569

292. 6 phospho beta glucosidase (rxn09992_c0)
   H2O + Salicin-6P => D-glucose-6-phosphate + Saligenin  (cytosol_0)
   Genes: Lelliottia_amnigena_S31_bc31__testmultiplegenomes.RAST.CDS.2523 or Lelliottia_amnigena_S31_bc31__testmultiplegenomes.RAST.CDS.3761 or Lelliottia_amnigena_S31_bc31__testmultiplegenomes.RAST.CDS.7193 or Lelliottia_amnigena_S31_bc31__testmultiplegenomes.RAST.CDS.3760 or Lelliottia_amnigena_S31_bc31__testmultiplegenomes.RAST.CDS.3758 or Lelliottia_amnigena_S31_bc31__testmultiplegenomes.RAST.CDS.7194 or Lelliottia_amnigena_S31_bc31__testmultiplegenomes.RAST.CDS.2090 or Lelliottia_amnigena_S31_bc31__testmultiplegenomes.RAST.CDS.7191 or Lelliottia_amnigena_S31_bc31__testmultiplegenomes.RAST.CDS.6031 or Lelliottia_amnigena_S31_bc31__testmultiplegenomes.RAST.CDS.6032 or Lelliottia_amnigena_S31_bc31__testmultiplegenomes.RAST.CDS.2524 or Lelliottia_amnigena_S31_bc31__testmultiplegenomes.RAST.CDS.3759 or Lelliottia_amnigena_S31_bc31__testmultiplegenomes.RAST.CDS.6755 or Lelliottia_amnigena_S31_bc31__testmultiplegenomes.RAST.CDS.7192 or Lelliottia_amnigena_S31_bc31__testmultiplegenomes.RAST.CDS.7195 or Lelliottia_amnigena_S31_bc31__testmultiplegenomes.RAST.CDS.3542 or Lelliottia_amnigena_S31_bc31__testmultiplegenomes.RAST.CDS.6030

293. isoheptadecanoyl-Diacylglycerol kinase (rxn10253_c0), EC 2.7.1.107
   ATP + 1,2-Diisoheptadecanoyl-sn-glycerol <=> ADP + 1,2-diisoheptadecanoyl-sn-glycerol 3-phosphate  (cytosol_0)
   Genes: Lelliottia_amnigena_S31_bc31__testmultiplegenomes.RAST.CDS.1695

294. isoheptadecanoyl-phosphatidate cytidylyltransferase (rxn10220_c0), EC 2.7.7.41
   CTP + 1,2-diisoheptadecanoyl-sn-glycerol 3-phosphate => PPi + H+ + CDP-1,2-diisoheptadecanoylglycerol  (cytosol_0)
   Genes: Lelliottia_amnigena_S31_bc31__testmultiplegenomes.RAST.CDS.841

295. 3-hydroxyacyl-[acyl-carrier-protein] dehydratase (n-C18:0) (rxn07979_c0), EC 4.2.1.61
   R-3-Hydroxyoctadecanoyl-acyl-carrierprotein- <=> H2O + trans-octadec-2-enoyl-[acyl-carrier protein]  (cytosol_0)
   Genes: Lelliottia_amnigena_S31_bc31__testmultiplegenomes.RAST.CDS.831

296. enoyl-[acyl-carrier-protein] reductase (NADH) (n-C18:0) (rxn08396_c0), EC 1.3.1.9
   NADH + H+ + trans-octadec-2-enoyl-[acyl-carrier protein] <=> NAD + Octadecanoyl-ACP  (cytosol_0)
   Genes: Lelliottia_amnigena_S31_bc31__testmultiplegenomes.RAST.CDS.4569 or Lelliottia_amnigena_S31_bc31__testmultiplegenomes.RAST.CDS.4570

297. 10-methyl-3-hydroxy-dodecanoyl-ACP hydro-lyase (rxn05373_c0), EC 4.2.1.0
   10-methyl-3-hydroxy-dodecanoyl-ACP <=> H2O + 10-methyl-trans-dodec-2-enoyl-ACP  (cytosol_0)
   Genes: Lelliottia_amnigena_S31_bc31__testmultiplegenomes.RAST.CDS.831 or Lelliottia_amnigena_S31_bc31__testmultiplegenomes.RAST.CDS.5730

298. 10-methyl-trans-dodec-2-enoyl-ACP:NAD+ oxidoreductase (A-specific) (rxn05436_c0), EC 1.3.1.0
   NADH + H+ + 10-methyl-trans-dodec-2-enoyl-ACP => NAD + 10-methyl-dodecanoyl-ACP  (cytosol_0)
   Genes: Lelliottia_amnigena_S31_bc31__testmultiplegenomes.RAST.CDS.4569 or Lelliottia_amnigena_S31_bc31__testmultiplegenomes.RAST.CDS.4570

299. 3-Oxooctodecanoyl-ACP:malonyl-[acyl-carrier-protein] C-acyltransferase (decarboxylating) (rxn05460_c0), EC 2.3.1.0
   hexadecanoyl-acp + Malonyl-acyl-carrierprotein- => CO2 + ACP + 3-Oxooctodecanoyl-ACP  (cytosol_0)
   Genes: Lelliottia_amnigena_S31_bc31__testmultiplegenomes.RAST.CDS.6929 or Lelliottia_amnigena_S31_bc31__testmultiplegenomes.RAST.CDS.6930

300. 3-Hydroxyoctodecanoyl-ACP:NADP+ oxidoreductase (rxn05461_c0), EC 1.1.1.0
   NADPH + H+ + 3-Oxooctodecanoyl-ACP <=> NADP + 3-Hydroxyoctodecanoyl-ACP  (cytosol_0)
   Genes: Lelliottia_amnigena_S31_bc31__testmultiplegenomes.RAST.CDS.4346

301. trans-Octodec-2-enoyl-ACP hydro-lyase (rxn05462_c0), EC 4.2.1.0
   3-Hydroxyoctodecanoyl-ACP <=> H2O + trans-Octodec-2-enoyl-ACP  (cytosol_0)
   Genes: Lelliottia_amnigena_S31_bc31__testmultiplegenomes.RAST.CDS.831

302. isopentadecanoyl-lipoteichoic acid synthesis (n=24), linked, N-acetylglucosamine substituted (rxn10313_c0), EC 2.7.8.-
   24 UDP-N-acetylglucosamine + Isopentadecanoyllipoteichoic acid (n=24), linked, unsubstituted <=> 24 UDP + Isopentadecanoyllipoteichoic acid (n=24), linked, N-acetyl-D-glucosamine  (cytosol_0)
   Genes: Lelliottia_amnigena_S31_bc31__testmultiplegenomes.RAST.CDS.2466 or Lelliottia_amnigena_S31_bc31__testmultiplegenomes.RAST.CDS.2467

303. rxn04132 (rxn04132_c0)
   H2O + 5-Hydroxyisourate => CO2 + H+ + (R)-Allantoin  (cytosol_0)
   Genes: unknown gene

304. nitric oxide, NAD(P)H2:oxygen oxidoreductase (rxn03990_c0), EC 1.14.12.17
   NADH + 2 O2 + 2 NO => NAD + H+ + 2 Nitrate  (cytosol_0)
   Genes: Lelliottia_amnigena_S31_bc31__testmultiplegenomes.RAST.CDS.6683 or Lelliottia_amnigena_S31_bc31__testmultiplegenomes.RAST.CDS.6684

305. anteisopentadecanoyl-Diacylglycerol kinase (rxn10257_c0), EC 2.7.1.107
   ATP + 1,2-Dianteisopentadecanoyl-sn-glycerol <=> ADP + 1,2-dianteisopentadecanoyl-sn-glycerol 3-phosphate  (cytosol_0)
   Genes: Lelliottia_amnigena_S31_bc31__testmultiplegenomes.RAST.CDS.1695

306. anteisopentadecanoyl-phosphatidate cytidylyltransferase (rxn10224_c0), EC 2.7.7.41
   CTP + 1,2-dianteisopentadecanoyl-sn-glycerol 3-phosphate => PPi + H+ + CDP-1,2-dianteisopentadecanoylglycerol  (cytosol_0)
   Genes: Lelliottia_amnigena_S31_bc31__testmultiplegenomes.RAST.CDS.841

307. FMN-dependent monooxygenase (taurine) (rxn05737_c0), EC 1.14.14.5
   O2 + Taurine + FMNH2 => H2O + FMN + H+ + Sulfite + Aminoacetaldehyde  (cytosol_0)
   Genes: Lelliottia_amnigena_S31_bc31__testmultiplegenomes.RAST.CDS.5752 or Lelliottia_amnigena_S31_bc31__testmultiplegenomes.RAST.CDS.5751

308. aldehyde dehydrogenase (aminoacetaldehyde, NAD) (rxn05735_c0)
   H2O + NAD + Aminoacetaldehyde => NADH + Glycine + 2 H+  (cytosol_0)
   Genes: Lelliottia_amnigena_S31_bc31__testmultiplegenomes.RAST.CDS.1863

309. 9-methyl-3-hydroxy-decanoyl-ACP hydro-lyase (rxn05394_c0), EC 4.2.1.0
   9-methyl-3-hydroxy-decanoyl-ACP <=> H2O + 9-methyl-trans-dec-2-enoyl-ACP  (cytosol_0)
   Genes: Lelliottia_amnigena_S31_bc31__testmultiplegenomes.RAST.CDS.5730

310. 9-methyl-trans-dec-2-enoyl-ACP:NAD+ oxidoreductase (A-specific) (rxn05441_c0), EC 1.3.1.0
   NADH + H+ + 9-methyl-trans-dec-2-enoyl-ACP => NAD + 9-methyl-decanoyl-ACP  (cytosol_0)
   Genes: Lelliottia_amnigena_S31_bc31__testmultiplegenomes.RAST.CDS.4570 or Lelliottia_amnigena_S31_bc31__testmultiplegenomes.RAST.CDS.4569

311. Lysophospholipase L2 (2-acylglycerophosphoethanolamine, n-C14:1) (rxn08840_c0), EC 3.1.1.5
   H2O + 2-Acyl-sn-glycero-3-phosphoethanolamine tetradec-7-enoyl => H+ + Glycerophosphoethanolamine + tetradecenoate  (cytosol_0)
   Genes: Lelliottia_amnigena_S31_bc31__testmultiplegenomes.RAST.CDS.2513 or Lelliottia_amnigena_S31_bc31__testmultiplegenomes.RAST.CDS.2512

312. FACOAL140(ISO) (rxn05247_c0), EC 6.2.1.3
   ATP + CoA + fa1 => PPi + AMP + fa1coa  (cytosol_0)
   Genes: Lelliottia_amnigena_S31_bc31__testmultiplegenomes.RAST.CDS.5435 or Lelliottia_amnigena_S31_bc31__testmultiplegenomes.RAST.CDS.7868 or Lelliottia_amnigena_S31_bc31__testmultiplegenomes.RAST.CDS.7867

313. malonate carboxy lyase biotin independentbiotin dependent (rxn12206_c0), EC 4.1.1.88, 4.1.1.89
   H+ + Malonate => CO2 + Acetate  (cytosol_0)
   Genes: Lelliottia_amnigena_S31_bc31__testmultiplegenomes.RAST.CDS.2843 or Lelliottia_amnigena_S31_bc31__testmultiplegenomes.RAST.CDS.2839 or Lelliottia_amnigena_S31_bc31__testmultiplegenomes.RAST.CDS.2842 or (Lelliottia_amnigena_S31_bc31__testmultiplegenomes.RAST.CDS.2844 or Lelliottia_amnigena_S31_bc31__testmultiplegenomes.RAST.CDS.2845)

314. FMNH2-dependent monooxygenase (ethanesulfonate) (rxn08469_c0)
   O2 + FMNH2 + ethanesulfonate => H2O + FMN + H+ + Acetaldehyde + Sulfite  (cytosol_0)
   Genes: Lelliottia_amnigena_S31_bc31__testmultiplegenomes.RAST.CDS.5752 or Lelliottia_amnigena_S31_bc31__testmultiplegenomes.RAST.CDS.5751

315. nitric oxide, NADPH2:oxygen oxidoreductase (rxn03991_c0), EC 1.14.12.17
   NADPH + 2 O2 + 2 NO => NADP + H+ + 2 Nitrate  (cytosol_0)
   Genes: Lelliottia_amnigena_S31_bc31__testmultiplegenomes.RAST.CDS.6684 or Lelliottia_amnigena_S31_bc31__testmultiplegenomes.RAST.CDS.6683

316. PPTT (rxn03892_c0), EC 2.5.1.-, 2.5.1.33
   Isopentenyldiphosphate + pendp => PPi + H+ + all-trans-Hexaprenyl diphosphate  (cytosol_0)
   Genes: Lelliottia_amnigena_S31_bc31__testmultiplegenomes.RAST.CDS.3077

317. trans-hexaprenyltranstransferase (rxn03891_c0), EC 2.5.1.-, 2.5.1.30
   Isopentenyldiphosphate + all-trans-Hexaprenyl diphosphate => PPi + H+ + all-trans-Heptaprenyl diphosphate  (cytosol_0)
   Genes: Lelliottia_amnigena_S31_bc31__testmultiplegenomes.RAST.CDS.3077

318. 4-methyl-trans-pent-2-enoyl-ACP:NAD+ oxidoreductase (A-specific) (rxn05445_c0), EC 1.3.1.0
   NADH + H+ + 4-methyl-trans-pent-2-enoyl-ACP => NAD + 4-methyl-pentanoyl-ACP  (cytosol_0)
   Genes: Lelliottia_amnigena_S31_bc31__testmultiplegenomes.RAST.CDS.4569 or Lelliottia_amnigena_S31_bc31__testmultiplegenomes.RAST.CDS.4570

319. 12-methyl-trans-tridec-2-enoyl-ACP:NAD+ oxidoreductase (A-specific) (rxn05449_c0), EC 1.3.1.0
   NADH + H+ + 12-methyl-trans-tridec-2-enoyl-ACP => NAD + 12-methyl-tridecanoyl-ACP  (cytosol_0)
   Genes: Lelliottia_amnigena_S31_bc31__testmultiplegenomes.RAST.CDS.4570 or Lelliottia_amnigena_S31_bc31__testmultiplegenomes.RAST.CDS.4569

320. FACOAL170(ISO) (rxn05252_c0), EC 6.2.1.3
   ATP + CoA + fa11 => PPi + AMP + fa11coa  (cytosol_0)
   Genes: Lelliottia_amnigena_S31_bc31__testmultiplegenomes.RAST.CDS.7867 or Lelliottia_amnigena_S31_bc31__testmultiplegenomes.RAST.CDS.5435 or Lelliottia_amnigena_S31_bc31__testmultiplegenomes.RAST.CDS.7868

321. 4-methyl-3-hydroxy-hexanoyl-ACP hydro-lyase (rxn05361_c0), EC 4.2.1.0
   4-methyl-3-hydroxy-hexanoyl-ACP <=> H2O + 4-methyl-trans-hex-2-enoyl-ACP  (cytosol_0)
   Genes: Lelliottia_amnigena_S31_bc31__testmultiplegenomes.RAST.CDS.831 or Lelliottia_amnigena_S31_bc31__testmultiplegenomes.RAST.CDS.5730

322. 4-methyl-trans-hex-2-enoyl-ACP:NAD+ oxidoreductase (A-specific) (rxn05433_c0), EC 1.3.1.0
   NADH + H+ + 4-methyl-trans-hex-2-enoyl-ACP => NAD + 4-methyl-hexanoyl-ACP  (cytosol_0)
   Genes: Lelliottia_amnigena_S31_bc31__testmultiplegenomes.RAST.CDS.4569 or Lelliottia_amnigena_S31_bc31__testmultiplegenomes.RAST.CDS.4570

323. stearoyl-lipoteichoic acid synthesis (n=24), linked, N-acetylglucosamine substituted (rxn10309_c0), EC 2.7.8.-
   24 UDP-N-acetylglucosamine + Stearoyllipoteichoic acid (n=24), linked, unsubstituted <=> 24 UDP + Stearoyllipoteichoic acid (n=24), linked, N-acetyl-D-glucosamine  (cytosol_0)
   Genes: Lelliottia_amnigena_S31_bc31__testmultiplegenomes.RAST.CDS.2466 or Lelliottia_amnigena_S31_bc31__testmultiplegenomes.RAST.CDS.2467

324. FACOAL150(ISO) (rxn05249_c0), EC 6.2.1.3
   ATP + CoA + fa3 => PPi + AMP + fa3coa  (cytosol_0)
   Genes: Lelliottia_amnigena_S31_bc31__testmultiplegenomes.RAST.CDS.7867 or Lelliottia_amnigena_S31_bc31__testmultiplegenomes.RAST.CDS.5435 or Lelliottia_amnigena_S31_bc31__testmultiplegenomes.RAST.CDS.7868

325. isohexadecanoyl-lipoteichoic acid synthesis (n=24), linked, N-acetylglucosamine substituted (rxn10315_c0), EC 2.7.8.-
   24 UDP-N-acetylglucosamine + Isohexadecanoyllipoteichoic acid (n=24), linked, unsubstituted <=> 24 UDP + Isohexadecanoyllipoteichoic acid (n=24), linked, N-acetyl-D-glucosamine  (cytosol_0)
   Genes: Lelliottia_amnigena_S31_bc31__testmultiplegenomes.RAST.CDS.2466 or Lelliottia_amnigena_S31_bc31__testmultiplegenomes.RAST.CDS.2467

326. Lysophospholipase L2 (2-acylglycerophosphotidate, n-C14:1) (rxn08819_c0), EC 3.1.1.5
   H2O + 2-tetradec-7-enoyl-sn-glycerol 3-phosphate => 2 H+ + Glycerol-3-phosphate + tetradecenoate  (cytosol_0)
   Genes: Lelliottia_amnigena_S31_bc31__testmultiplegenomes.RAST.CDS.2513 or Lelliottia_amnigena_S31_bc31__testmultiplegenomes.RAST.CDS.2512

327. murein D,D-endopeptidase (murein4px4px4p) (periplasm) (rxn08898_c0)
   H2O + three disacharide linked murein units (tetrapeptide crosslinked tetrapeptide (A2pm->D-ala) & tetrapeptide corsslinked tetrapeptide (A2pm->D-ala)) (middle of chain) <=> three disacharide linked murein units (tetrapeptide crosslinked tetrapeptide (A2pm->D-ala), one uncrosslinked tetrapaptide) (middle of chain)  (cytosol_0)
   Genes: Lelliottia_amnigena_S31_bc31__testmultiplegenomes.RAST.CDS.7424 or Lelliottia_amnigena_S31_bc31__testmultiplegenomes.RAST.CDS.5584 or Lelliottia_amnigena_S31_bc31__testmultiplegenomes.RAST.CDS.147 or Lelliottia_amnigena_S31_bc31__testmultiplegenomes.RAST.CDS.5975 or Lelliottia_amnigena_S31_bc31__testmultiplegenomes.RAST.CDS.3089 or Lelliottia_amnigena_S31_bc31__testmultiplegenomes.RAST.CDS.5586 or Lelliottia_amnigena_S31_bc31__testmultiplegenomes.RAST.CDS.5585 or Lelliottia_amnigena_S31_bc31__testmultiplegenomes.RAST.CDS.3088 or Lelliottia_amnigena_S31_bc31__testmultiplegenomes.RAST.CDS.7425 or Lelliottia_amnigena_S31_bc31__testmultiplegenomes.RAST.CDS.5976 or Lelliottia_amnigena_S31_bc31__testmultiplegenomes.RAST.CDS.5977

328. diacylglycerol kinase (n-C12:0) (rxn08294_c0), EC 2.7.1.107
   ATP + 1,2-Diacyl-sn-glycerol didodecanoyl => ADP + 1,2-didodecanoyl-sn-glycerol 3-phosphate  (cytosol_0)
   Genes: Lelliottia_amnigena_S31_bc31__testmultiplegenomes.RAST.CDS.1695

329. CDP-diacylglycerol synthetase (n-C12:0) (rxn08306_c0), EC 2.7.7.41
   CTP + 1,2-didodecanoyl-sn-glycerol 3-phosphate => PPi + H+ + CDP-1,2-didodecanoylglycerol  (cytosol_0)
   Genes: Lelliottia_amnigena_S31_bc31__testmultiplegenomes.RAST.CDS.841

330. CDP-Diacylglycerol pyrophostatase (n-C12:0) (rxn08199_c0), EC 3.6.1.26
   H2O + CDP-1,2-didodecanoylglycerol => CMP + H+ + 1,2-didodecanoyl-sn-glycerol 3-phosphate  (cytosol_0)
   Genes: Lelliottia_amnigena_S31_bc31__testmultiplegenomes.RAST.CDS.2368

331. FMNH2-dependent monooxygenase (rxn08467_c0), EC 1.14.14.5
   O2 + FMNH2 + Isethionate => H2O + FMN + H+ + Sulfite + Glycolaldehyde  (cytosol_0)
   Genes: Lelliottia_amnigena_S31_bc31__testmultiplegenomes.RAST.CDS.5751 or Lelliottia_amnigena_S31_bc31__testmultiplegenomes.RAST.CDS.5752

332. nucleoside-triphosphatase (XTP) (rxn09012_c0), EC 3.6.1.-, 3.6.1.15
   H2O + XTP => Phosphate + H+ + XDP  (cytosol_0)
   Genes: Lelliottia_amnigena_S31_bc31__testmultiplegenomes.RAST.CDS.1152 or Lelliottia_amnigena_S31_bc31__testmultiplegenomes.RAST.CDS.1151

333. Gp4G hydrolase (rxn08667_c0)
   H2O + GppppG <=> 2 GDP  (cytosol_0)
   Genes: Lelliottia_amnigena_S31_bc31__testmultiplegenomes.RAST.CDS.1063 or Lelliottia_amnigena_S31_bc31__testmultiplegenomes.RAST.CDS.1062

334. 6 phospho beta D glucosyl 1 4 D glucose 6 phosphoglucohydrolase (rxn00608_c0), EC 3.2.1.86
   H2O + cellobiose 6-phoshate => D-Glucose + D-glucose-6-phosphate  (cytosol_0)
   Genes: Lelliottia_amnigena_S31_bc31__testmultiplegenomes.RAST.CDS.6031 or Lelliottia_amnigena_S31_bc31__testmultiplegenomes.RAST.CDS.6032 or Lelliottia_amnigena_S31_bc31__testmultiplegenomes.RAST.CDS.7191 or Lelliottia_amnigena_S31_bc31__testmultiplegenomes.RAST.CDS.2090 or Lelliottia_amnigena_S31_bc31__testmultiplegenomes.RAST.CDS.3758 or Lelliottia_amnigena_S31_bc31__testmultiplegenomes.RAST.CDS.7194 or Lelliottia_amnigena_S31_bc31__testmultiplegenomes.RAST.CDS.7193 or Lelliottia_amnigena_S31_bc31__testmultiplegenomes.RAST.CDS.3761 or Lelliottia_amnigena_S31_bc31__testmultiplegenomes.RAST.CDS.3760 or Lelliottia_amnigena_S31_bc31__testmultiplegenomes.RAST.CDS.2523 or Lelliottia_amnigena_S31_bc31__testmultiplegenomes.RAST.CDS.6030 or Lelliottia_amnigena_S31_bc31__testmultiplegenomes.RAST.CDS.3542 or Lelliottia_amnigena_S31_bc31__testmultiplegenomes.RAST.CDS.7195 or Lelliottia_amnigena_S31_bc31__testmultiplegenomes.RAST.CDS.7192 or Lelliottia_amnigena_S31_bc31__testmultiplegenomes.RAST.CDS.6755 or Lelliottia_amnigena_S31_bc31__testmultiplegenomes.RAST.CDS.2524 or Lelliottia_amnigena_S31_bc31__testmultiplegenomes.RAST.CDS.3759

335. 8-methyl-trans-non-2-enoyl-ACP:NAD+ oxidoreductase (A-specific) (rxn05447_c0), EC 1.3.1.0
   NADH + H+ + 8-methyl-trans-non-2-enoyl-ACP => NAD + 8-methyl-nonanoyl-ACP  (cytosol_0)
   Genes: Lelliottia_amnigena_S31_bc31__testmultiplegenomes.RAST.CDS.4570 or Lelliottia_amnigena_S31_bc31__testmultiplegenomes.RAST.CDS.4569

336. Undecaprenyl-diphospho-N-acetylmuramoyl-(N-acetylglucosamine)- (rxn03409_c0), EC 6.3.1.2
   ATP + NH3 + Undecaprenyl-diphospho-N-acetylmuramoyl--N-acetylglucosamine-L-ala-D-glu-meso-2-6-diaminopimeloyl-D-ala-D-ala => ADP + Phosphate + H+ + Undecaprenyl-diphospho-N-acetylmuramoyl-(N-acetylglucosamine)-L-alanyl-D-glutaminyl-meso-2,6-diaminopimeloyl-D-alanyl-D-alanine  (cytosol_0)
   Genes: Lelliottia_amnigena_S31_bc31__testmultiplegenomes.RAST.CDS.2260 or Lelliottia_amnigena_S31_bc31__testmultiplegenomes.RAST.CDS.2259 or Lelliottia_amnigena_S31_bc31__testmultiplegenomes.RAST.CDS.2258 or Lelliottia_amnigena_S31_bc31__testmultiplegenomes.RAST.CDS.2261

337. rxn04133 (rxn04133_c0)
   H2O + 5-Hydroxyisourate => CO2 + H+ + Allantoin  (cytosol_0)
   Genes: unknown gene

338. 3-hydroxyacyl-[acyl-carrier-protein] dehydratase (n-C14:1) (rxn07977_c0), EC 4.2.1.61
   (R)-3-hydroxy-cis-myristol-7-eoyl-[acyl-carrier protein] <=> H2O + trans-3-cis-7-myristoleoyl-[acyl-carrier protein]  (cytosol_0)
   Genes: Lelliottia_amnigena_S31_bc31__testmultiplegenomes.RAST.CDS.831 or Lelliottia_amnigena_S31_bc31__testmultiplegenomes.RAST.CDS.5730

339. Acetamide amidohydrolase (rxn00231_c0), EC 3.5.1.4
   H2O + Acetamide => NH3 + Acetate  (cytosol_0)
   Genes: Lelliottia_amnigena_S31_bc31__testmultiplegenomes.RAST.CDS.155 or Lelliottia_amnigena_S31_bc31__testmultiplegenomes.RAST.CDS.771 or Lelliottia_amnigena_S31_bc31__testmultiplegenomes.RAST.CDS.770

340. myristoyl-lipoteichoic acid synthesis (n=24), linked, N-acetylglucosamine substituted (rxn10308_c0), EC 2.7.8.-
   24 UDP-N-acetylglucosamine + Myristoyllipoteichoic acid (n=24), linked, unsubstituted <=> 24 UDP + Myristoyllipoteichoic acid (n=24), linked, N-acetyl-D-glucosamine  (cytosol_0)
   Genes: Lelliottia_amnigena_S31_bc31__testmultiplegenomes.RAST.CDS.2466 or Lelliottia_amnigena_S31_bc31__testmultiplegenomes.RAST.CDS.2467

341. 4-amino-2-methyl-5-phosphomethylpyrimidine synthetase (rxn08131_c0)
   H2O + NAD + AIR <=> NADH + 2 Formate + 4 H+ + 4-Amino-5-phosphomethyl-2-methylpyrimidine  (cytosol_0)
   Genes: Lelliottia_amnigena_S31_bc31__testmultiplegenomes.RAST.CDS.1761 or Lelliottia_amnigena_S31_bc31__testmultiplegenomes.RAST.CDS.1763 or Lelliottia_amnigena_S31_bc31__testmultiplegenomes.RAST.CDS.1762 or Lelliottia_amnigena_S31_bc31__testmultiplegenomes.RAST.CDS.1764

342. isotetradecanoyl-Diacylglycerol kinase (rxn10255_c0), EC 2.7.1.107
   ATP + 1,2-Diisotetradecanoyl-sn-glycerol <=> ADP + 1,2-diisotetradecanoyl-sn-glycerol 3-phosphate  (cytosol_0)
   Genes: Lelliottia_amnigena_S31_bc31__testmultiplegenomes.RAST.CDS.1695

343. isotetradecanoyl-phosphatidate cytidylyltransferase (rxn10222_c0), EC 2.7.7.41
   CTP + 1,2-diisotetradecanoyl-sn-glycerol 3-phosphate => PPi + H+ + CDP-1,2-diisotetradecanoylglycerol  (cytosol_0)
   Genes: Lelliottia_amnigena_S31_bc31__testmultiplegenomes.RAST.CDS.841

344. isotetradecanoyl-lipoteichoic acid synthesis (n=24), linked, N-acetylglucosamine substituted (rxn10312_c0), EC 2.7.8.-
   24 UDP-N-acetylglucosamine + Isotetradecanoyllipoteichoic acid (n=24), linked, unsubstituted <=> 24 UDP + Isotetradecanoyllipoteichoic acid (n=24), linked, N-acetyl-D-glucosamine  (cytosol_0)
   Genes: Lelliottia_amnigena_S31_bc31__testmultiplegenomes.RAST.CDS.2467 or Lelliottia_amnigena_S31_bc31__testmultiplegenomes.RAST.CDS.2466

345. polyphosphate kinase (rxn00104_c0), EC 2.7.4.1
   ATP + PPi + H+ <=> ADP + Triphosphate  (cytosol_0)
   Genes: Lelliottia_amnigena_S31_bc31__testmultiplegenomes.RAST.CDS.6751

346. Triphosphate phosphohydrolase (rxn00106_c0), EC 3.6.1.1, 3.6.1.25
   H2O + Triphosphate => Phosphate + PPi + 2 H+  (cytosol_0)
   Genes: Lelliottia_amnigena_S31_bc31__testmultiplegenomes.RAST.CDS.3278

347. adenylate kinase (Inorganic triphosphate) (rxn10052_c0)
   AMP + Triphosphate <=> ADP + PPi  (cytosol_0)
   Genes: Lelliottia_amnigena_S31_bc31__testmultiplegenomes.RAST.CDS.466

348. rxn42230_c0, EC 2.5.1.17
   2 ATP + Reduced-Flavoproteins + 2 Cbi(II) <=> 3 H+ + 2 Triphosphate + 2 Adenosyl cobinamide + Oxidized-Flavoproteins  (cytosol_0)
   Genes: Lelliottia_amnigena_S31_bc31__testmultiplegenomes.RAST.CDS.4510 or Lelliottia_amnigena_S31_bc31__testmultiplegenomes.RAST.CDS.4511

349. Nucleoside triphosphate pyrophosphorylase (dttp) (rxn09014_c0), EC 3.6.1.-
   H2O + TTP => PPi + 2 H+ + dTMP  (cytosol_0)
   Genes: Lelliottia_amnigena_S31_bc31__testmultiplegenomes.RAST.CDS.3690

350. diacylglycerol kinase (n-C14:0) (rxn08295_c0), EC 2.7.1.107
   ATP + 1,2-Diacyl-sn-glycerol ditetradecanoyl => ADP + 1,2-ditetradecanoyl-sn-glycerol 3-phosphate  (cytosol_0)
   Genes: Lelliottia_amnigena_S31_bc31__testmultiplegenomes.RAST.CDS.1695

351. (S)-2-Aceto-2-hydroxybutanoate pyruvate-lyase (carboxylating) (rxn03194_c0), EC 2.2.1.6
   2-Oxobutyrate + 2-Hydroxyethyl-ThPP <=> TPP + 2-Aceto-2-hydroxybutanoate  (cytosol_0)
   Genes: (Lelliottia_amnigena_S31_bc31__testmultiplegenomes.RAST.CDS.2106 or Lelliottia_amnigena_S31_bc31__testmultiplegenomes.RAST.CDS.994 or Lelliottia_amnigena_S31_bc31__testmultiplegenomes.RAST.CDS.2443 or Lelliottia_amnigena_S31_bc31__testmultiplegenomes.RAST.CDS.993) and (Lelliottia_amnigena_S31_bc31__testmultiplegenomes.RAST.CDS.2107 or Lelliottia_amnigena_S31_bc31__testmultiplegenomes.RAST.CDS.997 or Lelliottia_amnigena_S31_bc31__testmultiplegenomes.RAST.CDS.4461 or Lelliottia_amnigena_S31_bc31__testmultiplegenomes.RAST.CDS.995 or Lelliottia_amnigena_S31_bc31__testmultiplegenomes.RAST.CDS.999 or Lelliottia_amnigena_S31_bc31__testmultiplegenomes.RAST.CDS.2442 or Lelliottia_amnigena_S31_bc31__testmultiplegenomes.RAST.CDS.4460 or Lelliottia_amnigena_S31_bc31__testmultiplegenomes.RAST.CDS.998 or Lelliottia_amnigena_S31_bc31__testmultiplegenomes.RAST.CDS.4459 or Lelliottia_amnigena_S31_bc31__testmultiplegenomes.RAST.CDS.2441 or Lelliottia_amnigena_S31_bc31__testmultiplegenomes.RAST.CDS.996)

352. 4-(phosphonooxy)threonine:NAD oxidoreductase (rxn11663_c0), EC 1.1.1.262
   NAD + 4-(Phosphonooxy)-threonine => NADH + CO2 + 3-Amino-2-oxopropyl phosphate  (cytosol_0)
   Genes: Lelliottia_amnigena_S31_bc31__testmultiplegenomes.RAST.CDS.1058 or Lelliottia_amnigena_S31_bc31__testmultiplegenomes.RAST.CDS.1057

353. diacylglycerol kinase (n-C16:1) (rxn08298_c0), EC 2.7.1.107
   ATP + 1,2-Diacyl-sn-glycerol dihexadec-9-enoyl => ADP + 1,2-dihexadec-9-enoyl-sn-glycerol 3-phosphate  (cytosol_0)
   Genes: Lelliottia_amnigena_S31_bc31__testmultiplegenomes.RAST.CDS.1695

354. CDP-diacylglycerol synthetase (n-C16:1) (rxn08310_c0), EC 2.7.7.41
   CTP + 1,2-dihexadec-9-enoyl-sn-glycerol 3-phosphate => PPi + H+ + CDP-1,2-dihexadec-9-enoylglycerol  (cytosol_0)
   Genes: Lelliottia_amnigena_S31_bc31__testmultiplegenomes.RAST.CDS.841

355. CDP-Diacylglycerol pyrophostatase (n-C16:1) (rxn08203_c0), EC 3.6.1.26
   H2O + CDP-1,2-dihexadec-9-enoylglycerol => CMP + H+ + 1,2-dihexadec-9-enoyl-sn-glycerol 3-phosphate  (cytosol_0)
   Genes: Lelliottia_amnigena_S31_bc31__testmultiplegenomes.RAST.CDS.2368

356. 4 amino 4 deoxy alpha L arabinopyranosyl ditrans octacis undecaprenyl phosphate lipid IVA 4 amino 4 deoxy beta L arabinopyranosyltransferase (rxn16615_c0), EC 2.4.2.43
   Lipid IV(A) + Undecaprenyl phosphate alpha-L-Ara4N <=> (2Z,6Z,10Z,14Z,18Z,22Z,26Z,30Z,34E,38E)-3,7,11,15,19,23,27,31,35,39,43-undecamethyltetratetraconta-2,6,10,14,18,22,26,30,34,38,42-undecaen-1-yl phosphate + Lipid IIA  (cytosol_0)
   Genes: Lelliottia_amnigena_S31_bc31__testmultiplegenomes.RAST.CDS.4773 or Lelliottia_amnigena_S31_bc31__testmultiplegenomes.RAST.CDS.4772 or Lelliottia_amnigena_S31_bc31__testmultiplegenomes.RAST.CDS.4774 or Lelliottia_amnigena_S31_bc31__testmultiplegenomes.RAST.CDS.4771

357. enterobactin Fe(III) binding (spontaneous) (rxn08502_e0)
   Enterobactin + fe3 => Fe-enterochlin  (extracellular_0)
   Genes: unknown gene

358. enterochelin synthase (rxn13827_c0)
   3 (2,3-Dihydroxybenzoyl)adenylate + 3 (L-Seryl)adenylate <=> 6 AMP + 9 H+ + Enterobactin  (cytosol_0)
   Genes: Lelliottia_amnigena_S31_bc31__testmultiplegenomes.RAST.CDS.242

359. LPS heptose kinase I (LPS core synthesis) (rxn08708_c0)
   ATP + heptosyl-heptosyl-kdo2-lipidA => phospho-heptosyl-heptosyl-kdo2-lipidA + 4 H+ + ADP  (cytosol_0)
   Genes: unknown gene

360. heptosyltransferase III (LPS core synthesis) (rxn08712_c0)
   ADP-L-glycero-D-manno-heptose + phospho-heptosyl-heptosyl-kdo2-lipidA <=> ADP + heptosyl-phospho-heptosyl-heptosyl-kdo2-lipidA  (cytosol_0)
   Genes: Lelliottia_amnigena_S31_bc31__testmultiplegenomes.RAST.CDS.1946 or Lelliottia_amnigena_S31_bc31__testmultiplegenomes.RAST.CDS.1948 or Lelliottia_amnigena_S31_bc31__testmultiplegenomes.RAST.CDS.1947

361. LPS heptose kinase II (LPS core synthesis) (rxn08709_c0)
   ATP + heptosyl-phospho-heptosyl-heptosyl-kdo2-lipidA => H+ + ADP + phospho-heptosyl-phospho-heptosyl-heptosyl-kdo2-lipidA  (cytosol_0)
   Genes: unknown gene

362. 3-deoxy-D-manno-octulosonic acid transferase III (LPS core biosynthesis) (rxn08954_c0)
   phospho-heptosyl-phospho-heptosyl-heptosyl-kdo2-lipidA + CMP-KDO => CMP + kdo-phospho-heptosyl-phospho-heptosyl-heptosyl-kdo2-lipidA + H+  (cytosol_0)
   Genes: unknown gene

363. rhamnosyltransferase I (LPS core biosynthesis) (rxn09225_c0)
   4 H+ + kdo-phospho-heptosyl-phospho-heptosyl-heptosyl-kdo2-lipidA + dTDP-rhamnose => dTDP + inner core oligosaccharide lipid A  (cytosol_0)
   Genes: unknown gene

364. glucosyltransferase I (LPS core synthesis) (rxn08618_c0)
   inner core oligosaccharide lipid A + UDP-glucose => UDP + 4 H+ + glucosyl-inner core oligosaccharide lipid A  (cytosol_0)
   Genes: unknown gene

365. galactosyltransferase I (LPS core synthesis) (rxn08583_c0)
   glucosyl-inner core oligosaccharide lipid A + UDP-glucose => galactosyl-glucosyl-inner core oligosaccharide lipid A + UDP  (cytosol_0)
   Genes: unknown gene

366. glucosyltransferase II (LPS core synthesis) (rxn08619_c0)
   galactosyl-glucosyl-inner core oligosaccharide lipid A + UDP-glucose => glucosyl-galactosyl-glucosyl-inner core oligosaccharide lipid A + UDP  (cytosol_0)
   Genes: unknown gene

367. glucosyltransferase III (LPS core synthesis) (rxn08620_c0)
   glucosyl-galactosyl-glucosyl-inner core oligosaccharide lipid A + UDP-glucose => UDP + glucosyl-glucosyl-galactosyl-glucosyl-inner core oligosaccharide lipid A  (cytosol_0)
   Genes: unknown gene

368. heptosyltransferase IV (LPS core synthesis) (rxn08713_c0)
   glucosyl-glucosyl-galactosyl-glucosyl-inner core oligosaccharide lipid A + ADP-L-glycero-D-manno-heptose => ADP + core oligosaccharide lipid A  (cytosol_0)
   Genes: unknown gene

369. (E)-4-hydroxy-3-methylbut-2-en-1-yl-diphosphate:protein-disulfide (rxn06991_c0), EC 1.17.4.3
   Protein dithiol + 2-C-methyl-D-erythritol2-4-cyclodiphosphate => Protein disulfide + 1-Hydroxy-2-methyl-2-butenyl 4-diphosphate + H2O  (cytosol_0)
   Genes: unknown gene

370. pyruvate ferredoxin oxidoreductase (rxn05938_c0), EC 1.2.7.1
   CO2 + Acetyl-CoA + H+ + Reducedferredoxin => CoA + Pyruvate + Oxidizedferredoxin  (cytosol_0)
   Genes: Lelliottia_amnigena_S31_bc31__testmultiplegenomes.RAST.CDS.4663 or Lelliottia_amnigena_S31_bc31__testmultiplegenomes.RAST.CDS.4662 or Lelliottia_amnigena_S31_bc31__testmultiplegenomes.RAST.CDS.5480 or Lelliottia_amnigena_S31_bc31__testmultiplegenomes.RAST.CDS.4665 or Lelliottia_amnigena_S31_bc31__testmultiplegenomes.RAST.CDS.5479 or Lelliottia_amnigena_S31_bc31__testmultiplegenomes.RAST.CDS.5478 or Lelliottia_amnigena_S31_bc31__testmultiplegenomes.RAST.CDS.5474 or Lelliottia_amnigena_S31_bc31__testmultiplegenomes.RAST.CDS.5476 or Lelliottia_amnigena_S31_bc31__testmultiplegenomes.RAST.CDS.5477 or Lelliottia_amnigena_S31_bc31__testmultiplegenomes.RAST.CDS.4664

371. hydrogen ferredoxin oxidoreductase (rxn05759_c0), EC 1.12.7.2, 1.12.99.-
   2 H+ + 2 Reducedferredoxin <=> 2 Oxidizedferredoxin + H2  (cytosol_0)
   Genes: (Lelliottia_amnigena_S31_bc31__testmultiplegenomes.RAST.CDS.405 or Lelliottia_amnigena_S31_bc31__testmultiplegenomes.RAST.CDS.403 or Lelliottia_amnigena_S31_bc31__testmultiplegenomes.RAST.CDS.404) or (Lelliottia_amnigena_S31_bc31__testmultiplegenomes.RAST.CDS.1074 or Lelliottia_amnigena_S31_bc31__testmultiplegenomes.RAST.CDS.1073 or Lelliottia_amnigena_S31_bc31__testmultiplegenomes.RAST.CDS.1071 or Lelliottia_amnigena_S31_bc31__testmultiplegenomes.RAST.CDS.1075 or Lelliottia_amnigena_S31_bc31__testmultiplegenomes.RAST.CDS.1076 or Lelliottia_amnigena_S31_bc31__testmultiplegenomes.RAST.CDS.1072 or Lelliottia_amnigena_S31_bc31__testmultiplegenomes.RAST.CDS.1077 or Lelliottia_amnigena_S31_bc31__testmultiplegenomes.RAST.CDS.1078) or (Lelliottia_amnigena_S31_bc31__testmultiplegenomes.RAST.CDS.1081 or Lelliottia_amnigena_S31_bc31__testmultiplegenomes.RAST.CDS.1080 or Lelliottia_amnigena_S31_bc31__testmultiplegenomes.RAST.CDS.1079) or (Lelliottia_amnigena_S31_bc31__testmultiplegenomes.RAST.CDS.5916 or Lelliottia_amnigena_S31_bc31__testmultiplegenomes.RAST.CDS.5917) or Lelliottia_amnigena_S31_bc31__testmultiplegenomes.RAST.CDS.5921

372. Ferredoxin:NADP+ oxidoreductase (rxn14159_c0), EC 1.18.1.2
   NADPH + 2 Oxidizedferredoxin => NADP + H+ + 2 Reducedferredoxin  (cytosol_0)
   Genes: Lelliottia_amnigena_S31_bc31__testmultiplegenomes.RAST.CDS.2374

373. Ferredoxin:NADP+ oxidoreductase (rxn05937_c0), EC 1.18.1.2
   NADP + H+ + Reducedferredoxin => NADPH + Oxidizedferredoxin  (cytosol_0)
   Genes: Lelliottia_amnigena_S31_bc31__testmultiplegenomes.RAST.CDS.2374

374. biotin-carboxyl-carrier-protein:carbon-dioxide ligase (ADP-forming) (rxn06672_c0), EC 6.3.4.14
   ATP + H2CO3 + Holo-[carboxylase] => ADP + Phosphate + H+ + Carboxybiotin-carboxyl-carrier protein  (cytosol_0)
   Genes: (Lelliottia_amnigena_S31_bc31__testmultiplegenomes.RAST.CDS.2956 or Lelliottia_amnigena_S31_bc31__testmultiplegenomes.RAST.CDS.2954 or Lelliottia_amnigena_S31_bc31__testmultiplegenomes.RAST.CDS.2955) and Lelliottia_amnigena_S31_bc31__testmultiplegenomes.RAST.CDS.2560 and Lelliottia_amnigena_S31_bc31__testmultiplegenomes.RAST.CDS.2957

375. Acetyl-CoA:carbon-dioxide ligase (ADP-forming) (rxn06673_c0), EC 6.4.1.2
   Acetyl-CoA + Carboxybiotin-carboxyl-carrier protein => Malonyl-CoA + Holo-[carboxylase]  (cytosol_0)
   Genes: Lelliottia_amnigena_S31_bc31__testmultiplegenomes.RAST.CDS.6941 and (Lelliottia_amnigena_S31_bc31__testmultiplegenomes.RAST.CDS.824 or Lelliottia_amnigena_S31_bc31__testmultiplegenomes.RAST.CDS.823 or Lelliottia_amnigena_S31_bc31__testmultiplegenomes.RAST.CDS.825)

376. reduced riboflavin NAD plus oxidoreductase (rxn08521_c0), EC 1.5.1.30, 1.5.1.41
   NADH + 2 H+ + Riboflavin <=> NAD + Reduced riboflavin  (cytosol_0)
   Genes: Lelliottia_amnigena_S31_bc31__testmultiplegenomes.RAST.CDS.2547

377. reduced-riboflavin:NADP+ oxidoreductase (rxn03976_c0), EC 1.5.1.30, 1.5.1.41
   NADP + Reduced riboflavin <=> NADPH + 2 H+ + Riboflavin  (cytosol_0)
   Genes: Lelliottia_amnigena_S31_bc31__testmultiplegenomes.RAST.CDS.2547